# Alanine, aspartate and glutamate metabolism - Glutamicibacter creatinolyticus
KEGG pathway gcr00250
Organism: Glutamicibacter creatinolyticus (Prokaryotes > Bacteria > Actinomycetota > Glutamicibacter)
Genes are placed on KEGG's reference pathway by orthology. The organism may not use every step.
Class: Metabolism > Amino acid metabolism

GABA (gamma-Aminobutyrate) shunt (module M00027, partly present):
(1) L-Glutamate => 4-Aminobutanoate. Reaction R00261. No gene is listed for this step.
(2) 4-Aminobutanoate <=> Succinate semialdehyde. 4-Aminobutanoate + 2-Oxoglutarate <=> Succinate semialdehyde + L-Glutamate (R01648, EC 2.6.1.19). Catalysed by 4-aminobutyrate aminotransferase / (S)-3-amino-2-methylpropionate transaminase / 5-aminovalerate transaminase: GcLGCM259_0487, gabT (GcLGCM259_2149).
(3) Succinate semialdehyde => Succinate. Succinate semialdehyde + NAD+ + H2O <=> Succinate + NADH + H+ (R00713, EC 1.2.1.16). Catalysed by succinate-semialdehyde dehydrogenase / glutarate-semialdehyde dehydrogenase: GcLGCM259_0627, GcLGCM259_2370, GcLGCM259_2654, GcLGCM259_2659, GcLGCM259_2819. Alternatively: Succinate semialdehyde + NADP+ + H2O <=> Succinate + NADPH + H+ (R00714, EC 1.2.1.16, 1.2.1.79). Catalysed by succinate-semialdehyde dehydrogenase / glutarate-semialdehyde dehydrogenase: GcLGCM259_0627, GcLGCM259_2370, GcLGCM259_2654, GcLGCM259_2659, GcLGCM259_2819.

Further reactions:
- L-Glutamate <=> Ammonia + 2-Oxoglutarate. L-Glutamate + NAD+ + H2O <=> 2-Oxoglutarate + Ammonia + NADH + H+ (R00243, EC 1.4.1.2). Catalysed by glutamate dehydrogenase: gdh (GcLGCM259_1859).
- L-Glutamate <=> Ammonia + 2-Oxoglutarate. L-Glutamate + NADP+ + H2O <=> 2-Oxoglutarate + Ammonia + NADPH + H+ (R00248, EC 1.4.1.13, 1.4.1.4). Catalysed by glutamate dehydrogenase (NADP+): GcLGCM259_2212; glutamate synthase (NADPH) large chain: GcLGCM259_1719; glutamate synthase (NADPH) small chain: gltB_1 (GcLGCM259_1718).
- L-Glutamine + 2-Oxoglutarate => L-Glutamate. 2 L-Glutamate + NADP+ <=> L-Glutamine + 2-Oxoglutarate + NADPH + H+ (R00114, EC 1.4.1.13). Catalysed by glutamate synthase (NADPH) large chain: GcLGCM259_1719; glutamate synthase (NADPH) small chain: gltB_1.
- L-Glutamate => L-Glutamine. ATP + L-Glutamate + Ammonia <=> ADP + Orthophosphate + L-Glutamine (R00253, EC 6.3.1.2). Catalysed by glutamine synthetase: glnA_1 (GcLGCM259_1823), GcLGCM259_1826.
- L-Glutamine => Ammonia + L-Glutamate. L-Glutamine + H2O <=> L-Glutamate + Ammonia (R00256, EC 3.5.1.2, 6.3.5.5). Catalysed by glutaminase: glsA1 (GcLGCM259_2580); carbamoyl-phosphate synthase large subunit: carB (GcLGCM259_1482); carbamoyl-phosphate synthase small subunit: carA (GcLGCM259_1483); phosphoribosylformylglycinamidine synthase subunit PurQ / glutaminase: purQ (GcLGCM259_0255).
- L-Glutamine => Carbamoyl phosphate. 2 ATP + L-Glutamine + HCO3- + H2O <=> 2 ADP + Orthophosphate + L-Glutamate + Carbamoyl phosphate (R00575, EC 6.3.5.5). Catalysed by carbamoyl-phosphate synthase large subunit: carB; carbamoyl-phosphate synthase small subunit: carA.
- L-Glutamine => D-Glucosamine 6-phosphate. L-Glutamine + D-Fructose 6-phosphate <=> L-Glutamate + D-Glucosamine 6-phosphate (R00768, EC 2.6.1.16). Catalysed by glutamine---fructose-6-phosphate transaminase (isomerizing): GcLGCM259_2043.
- L-Glutamine => 5-Phosphoribosylamine. 5-Phosphoribosylamine + Diphosphate + L-Glutamate <=> L-Glutamine + 5-Phospho-alpha-D-ribose 1-diphosphate + H2O (R01072, EC 2.4.2.14). Catalysed by amidophosphoribosyltransferase: purF (GcLGCM259_2251).
- (S)-1-Pyrroline-5-carboxylate <=> L-Glutamate. (S)-1-Pyrroline-5-carboxylate + NAD+ + 2 H2O <=> L-Glutamate + NADH + H+ (R00707, EC 1.2.1.88). Catalysed by RHH-type transcriptional regulator, proline utilization regulon repressor / proline dehydrogenase / delta 1-pyrroline-5-carboxylate dehydrogenase: GcLGCM259_2737.
- (S)-1-Pyrroline-5-carboxylate <=> L-Glutamate. (S)-1-Pyrroline-5-carboxylate + NADP+ + 2 H2O <=> L-Glutamate + NADPH + H+ (R00708, EC 1.2.1.88). Catalysed by RHH-type transcriptional regulator, proline utilization regulon repressor / proline dehydrogenase / delta 1-pyrroline-5-carboxylate dehydrogenase: GcLGCM259_2737.
- L-Alanine <=> Pyruvate. L-Alanine + 2-Oxoglutarate <=> Pyruvate + L-Glutamate (R00258, EC 2.6.1.2). Catalysed by alanine-synthesizing transaminase: GcLGCM259_2003.
- Pyruvate => L-Alanine. L-Alanine + NAD+ + H2O <=> Pyruvate + Ammonia + NADH + H+ (R00396, EC 1.4.1.1). Catalysed by alanine dehydrogenase: ald (GcLGCM259_0383).
- L-Alanine => Pyruvate. L-Alanine + Glyoxylate <=> Pyruvate + Glycine (R00369, EC 2.6.1.44). Catalysed by alanine-glyoxylate transaminase / serine-glyoxylate transaminase / serine-pyruvate transaminase: GcLGCM259_0749.
- L-Aspartate <=> Oxaloacetate. L-Aspartate + 2-Oxoglutarate <=> Oxaloacetate + L-Glutamate (R00355, EC 2.6.1.1). Catalysed by aspartate aminotransferase: GcLGCM259_2104.
- L-Aspartate => Oxaloacetate. L-Aspartate + H2O + Oxygen <=> Oxaloacetate + Ammonia + Hydrogen peroxide (R00357, EC 1.4.3.16). Catalysed by L-aspartate oxidase: GcLGCM259_1116.
- L-Aspartate => Fumarate. L-Aspartate <=> Fumarate + Ammonia (R00490, EC 4.3.1.1). Catalysed by aspartate ammonia-lyase: aspA (GcLGCM259_2512).
- L-Aspartate => N6-(1,2-Dicarboxyethyl)-AMP. GTP + IMP + L-Aspartate <=> GDP + Orthophosphate + N6-(1,2-Dicarboxyethyl)-AMP (R01135, EC 6.3.4.4). Catalysed by adenylosuccinate synthase: purA (GcLGCM259_0202).
- N6-(1,2-Dicarboxyethyl)-AMP => Fumarate. N6-(1,2-Dicarboxyethyl)-AMP <=> Fumarate + AMP (R01083, EC 4.3.2.2). Catalysed by adenylosuccinate lyase: purB (GcLGCM259_2525).
- L-Aspartate => N-Carbamoyl-L-aspartate. Carbamoyl phosphate + L-Aspartate <=> Orthophosphate + N-Carbamoyl-L-aspartate (R01397, EC 2.1.3.2). Catalysed by aspartate carbamoyltransferase catalytic subunit: pyrB (GcLGCM259_1486).
- L-Aspartate => N-(L-Arginino)succinate. ATP + L-Citrulline + L-Aspartate <=> AMP + Diphosphate + N-(L-Arginino)succinate (R01954, EC 6.3.4.5). Catalysed by argininosuccinate synthase: argG (GcLGCM259_1765).
- N-(L-Arginino)succinate => Fumarate. N-(L-Arginino)succinate <=> Fumarate + L-Arginine (R01086, EC 4.3.2.1). Catalysed by argininosuccinate lyase: argH (GcLGCM259_0934).
